Organism: Lolium perenne
Source: MapMan bin assignment (PLAZA 5.0)

Genes assigned to this bin (1):
- V3.Lp_chr6_0G2946

MapMan bin: Cellular respiration > tricarboxylic acid cycle > isocitrate dehydrogenase heterodimer > catalytic component
Identifier: 2.3.3.1
Parent bin: Cellular respiration > tricarboxylic acid cycle > isocitrate dehydrogenase heterodimer
